7,8-dihydroneopterin triphosphate biosynthesis in Parvularcula dongshanensis

Class: Cofactor biosynthesis. Proteins placed by automatic annotation (unreviewed entries).

Sub-pathway: 7,8-dihydroneopterin triphosphate from GTP
Step 1 of 1: GTP cyclohydrolase I (EC 3.5.4.16). Genes: folE (GGQ59_000160, A0A840I0M7), folE (GGQ59_002587, A0A840I719)
  GTP + H2O = 7,8-dihydroneopterin 3'-triphosphate + formate + H(+) [RHEA:17473]
